stachyose degradation

Organism: Salvia miltiorrhiza Bunge
Source: RedsageCyc enzyme list, placed on PMN pathways by enzyme name (computationally predicted pathway/genome database)

Reaction steps:
1. stachyose + H2O => raffinose + α-D-galactopyranose (EC 3.2.1.22; RXN-11501)
   no enzyme is linked to this step in the database
2. raffinose + H2O => α-D-galactopyranose + sucrose (EC 3.2.1; RXN-11502)
   no enzyme is linked to this step in the database
3. α-D-galactopyranose + ATP => H+ + α-D-galactose 1-phosphate + ADP (EC 2.7.1.6; GALACTOKIN-RXN)
   enzyme: galactokinase, encoded by SMIL_00005645
   follows step 4
4. H+ + α-D-galactose 1-phosphate + UTP => UDP-α-D-galactose + diphosphate (EC 2.7.7.10, 2.7.7.64; UTPHEXPURIDYLYLTRANS-RXN)
   enzyme: UDP-galactose pyrophosphorylase, encoded by SMIL_00004448
   follows step 5
5. UDP-α-D-galactose <=> UDP-α-D-glucose (EC 5.1.3.2; UDPGLUCEPIM-RXN)
   enzyme: UDP-glucose 4-epimerase, encoded by SMIL_00017587, SMIL_00019430, SMIL_00023911, SMIL_00005645
6. UDP-α-D-glucose + α-D-galactose 1-phosphate => UDP-α-D-galactose + α-D-glucopyranose 1-phosphate (EC 2.7.7.12; GALACTURIDYLYLTRANS-RXN)
   enzyme: UDP-glucose:alpha-D-galactose-1-phosphate uridylyltransferase, encoded by SMIL_00018413, SMIL_00001842
   follows step 3
7. α-D-glucopyranose 1-phosphate + UTP + H+ <=> UDP-α-D-glucose + diphosphate (EC 2.7.7.64, 2.7.7.9; GLUC1PURIDYLTRANS-RXN)
   no enzyme is linked to this step in the database
   follows step 5, 3

Genes (7): SMIL_00005645, SMIL_00004448, SMIL_00017587, SMIL_00019430, SMIL_00023911, SMIL_00018413, SMIL_00001842

Identifier: PWY-6527
Pathway class: Sugar Degradation
Evidence in the reference record: computational

Summary (from the reference record of this pathway):
Translocation of raffinose and stachyose is pronounced in members of the Cucurbitaceae family. One of the photosynthetic products in Cucurbitaceae is translocated as raffinose and stachyose [PMID 12943544]. Galactose metabolism in fruits is poorly understood as compared to sucrose metabolism, Cucurbitaceae plants are excellent models to elucidate the various pathways of galactose metabolism, particularly those involved in fruit ripening [PMID 16829585]. This pathway describes the degradation of stachyose and raffinose and recruitment of α-D-galactose into the fruit sink where a series of enzymes phosphorylate them. Free galactose is not present in the sink tissues. The raffinose and stachyose oligosaccharides are first subjected to α-galactosidase activity, which release free galactose into the sink tissue. The pathway begins by the hydrolytic removal of α-D-galactose and is translocated into the fruit sink [PMID 16662141].
